# Multi-process regulation > SnRK1-kinase regulatory system

Organism: Marchantia polymorpha
Source: MapMan bin assignment (PLAZA 5.0)

Multi-process regulation > SnRK1-kinase regulatory system > SnRK1 protein kinase complex (10):
- Mapoly0002s0309
- Mapoly0009s0230
- Mapoly0027s0183
- Mapoly0038s0082
- Mapoly0051s0005
- Mapoly0118s0039
- Mapoly0126s0046
- Mapoly0158s0025
- Mapoly0160s0010
- Mapoly1745s0001

Multi-process regulation > SnRK1-kinase regulatory system > SnRK1-activating protein kinase (GRIK) (2):
- Mapoly0028s0019
- Mapoly0069s0064

Multi-process regulation > SnRK1-kinase regulatory system > SnRK1-interacting factor (FLZ) (1):
Mapoly0002s0054

Identifier: 27.3
Parent bin: Multi-process regulation
Child terms with annotated genes: Multi-process regulation > SnRK1-kinase regulatory system > SnRK1 protein kinase complex (10); Multi-process regulation > SnRK1-kinase regulatory system > SnRK1-activating protein kinase (GRIK) (2); Multi-process regulation > SnRK1-kinase regulatory system > SnRK1-interacting factor (FLZ) (1)
